Organism: Equus caballus

Ligands in cell-cell communication lists:
1. LGALS3BP: listed by ConnectomeDB2025; inferred from the human pair; PMID 25320078
2. LOC106782427: listed by ConnectomeDB2025; inferred from the human pair; PMID 20351695
3. SELPLG: listed by ConnectomeDB2025; inferred from the human pair; PMID 27892504

Receptor: LOC100065833